Organism: Rattus norvegicus (translated from human by orthology)
Evidence: text mining, prediction, high-throughput screens or automatic expansion of pathway diagrams; not curated as such by hand

Text-mined or predicted regulation:
1. Phosphorylation at Ser652 by Ins1 [REACH, Sparser; PMID 25578862]; A0A8I6G4B8 [REACH, Sparser; PMID 25578862]; A6HJQ8 [REACH; PMID 22216214]; A0A0G2K8Y8 [Sparser; PMID 25578862]
2. Phosphorylation at Ser697 by A6JJR8 [PhosphoNetworks]
3. Phosphorylation at Ser707 by Tfrc [REACH, Sparser; PMID 10400637, 16717153, 23431433, 27790155]; F7FJ32 [REACH, RLIMS-P, Sparser; PMID 25270604, 27517916]; Canx [Sparser; PMID 10400637, 16717153]; Rps6 [REACH; PMID 26130615]
4. Phosphorylation at Ser727 by Mapk11 [NCI-PID; PMID 11604491, 9776729]; Cdk2 [KEA; PMID 17570479]; Gsk3b [KEA; PMID 17570479]
5. Phosphorylation at Ser730 by Mapk11 [NCI-PID; PMID 11604491, 9776729]; Cdk1 [KEA; PMID 17570479]; Gsk3b [KEA; PMID 17570479]; D4A5V8 [KEA; PMID 17570479]
6. Phosphorylation at Ser733 by Mapk11 [NCI-PID; PMID 11604491, 9776729]

Target: Slc9a1
Identifier: P26431
Protein name: Sodium/hydrogen exchanger 1